# Arabinogalactan biosynthesis - Mycobacterium - Microbacterium terricola
KEGG pathway mtec00572
Organism: Microbacterium terricola (Prokaryotes > Bacteria > Actinomycetota > Microbacterium)
Genes are placed on KEGG's reference pathway by orthology. The organism may not use every step.
Only part of this genome's gene assignments is listed here.
Class: Metabolism > Glycan biosynthesis and metabolism

[Reactions]
Decaprenol phosphate + UDP-N-acetyl-D-glucosamine => GlcNAc-pyrophosphoryldecaprenol. UDP-N-acetyl-D-glucosamine + Decaprenol phosphate <=> UMP + GlcNAc-pyrophosphoryldecaprenol (R12075, EC 2.7.8.35). Catalysed by UDP-GlcNAc:undecaprenyl-phosphate/decaprenyl-phosphate GlcNAc-1-phosphate transferase: OAU46_10520.
